Vesicle trafficking > endocytic trafficking > ESCRT-mediated sorting > VPS4-VTA1 ESCRT-disassembly complex > regulatory component VTA1
Brachypodium distachyon, MapMan bin assignment (PLAZA 5.0)

Identifier: 22.4.1.4.2
Parent bin: Vesicle trafficking > endocytic trafficking > ESCRT-mediated sorting > VPS4-VTA1 ESCRT-disassembly complex

Genes assigned to this bin (1):
- LOC100841818 (protein HOMOLOG OF MAMMALIAN LYST-INTERACTING PROTEIN 5)
